NAD(+) biosynthesis in Streptomyces collinus Tu 365

Class: Cofactor biosynthesis. Proteins placed by automatic annotation (unreviewed entries).

Sub-pathway: iminoaspartate from L-aspartate (oxidase route)
Step 1 of 1: L-aspartate oxidase (EC 1.4.3.16). Genes: B446_20795 (S5UYY5)
  L-aspartate + O2 = iminosuccinate + H2O2 [RHEA:25876]

Sub-pathway: nicotinate D-ribonucleotide from nicotinate
Step 1 of 1: nicotinate phosphoribosyltransferase (EC 6.3.4.21). Genes: B446_15245 (S5VH93)
  5-phospho-alpha-D-ribose 1-diphosphate + nicotinate + ATP + H2O = nicotinate beta-D-ribonucleotide + ADP + phosphate + diphosphate [RHEA:36163]

Sub-pathway: quinolinate from L-kynurenine
Step 2 of 3: kynureninase (EC 3.7.1.3). Genes: kynU (B446_20060, S5V6M1)
  L-kynurenine + H2O = anthranilate + L-alanine + H(+) [RHEA:16813]
  3-hydroxy-L-kynurenine + H2O = 3-hydroxyanthranilate + L-alanine + H(+) [RHEA:25143]

Sub-pathway: quinolinate from iminoaspartate
Step 1 of 1: quinolinate synthase (EC 2.5.1.72). Genes: nadA (B446_11315, S5VKY2)
  iminosuccinate + dihydroxyacetone phosphate = quinolinate + phosphate + 2 H2O + H(+) [RHEA:25888]

Sub-pathway: nicotinate D-ribonucleotide from quinolinate
Step 1 of 1: nicotinate-nucleotide diphosphorylase (carboxylating) (EC 2.4.2.19). Genes: B446_20800 (S5VK72)
  nicotinate beta-D-ribonucleotide + CO2 + diphosphate = quinolinate + 5-phospho-alpha-D-ribose 1-diphosphate + 2 H(+) [RHEA:12733]

Sub-pathway: deamido-NAD(+) from nicotinate D-ribonucleotide
Step 1 of 1: nicotinate-nucleotide adenylyltransferase (EC 2.7.7.18). Genes: nadD (B446_13580, S5V2T9)
  nicotinate beta-D-ribonucleotide + ATP + H(+) = deamido-NAD(+) + diphosphate [RHEA:22860]

Sub-pathway: NAD(+) from deamido-NAD(+) (L-Gln route)
Step 1 of 1: NAD(+) synthase (glutamine-hydrolyzing) (EC 6.3.5.1). Genes: nadE (B446_11810, S5V1T7)
  deamido-NAD(+) + L-glutamine + ATP + H2O = L-glutamate + AMP + diphosphate + NAD(+) + H(+) [RHEA:24384]
